Carbohydrate-active enzymes of one genome, by CAZy family (locus or protein name [GenBank protein]).
Glycoside Hydrolases (GH) in 11 proteins; GlycosylTransferases (GT) in 25 proteins; Carbohydrate Esterases (CE) in 1 proteins; Carbohydrate-Binding Modules (CBM) in 1 proteins

GH3
  AACT_1780 [QKE28931.1]
GH13
  AACT_2324 [QKE29445.1]
GH17
  AACT_2300 [QKE29421.1]
GH17+GT2
  AACT_1949 [QKE29095.1]
GH23
  AACT_1328 [QKE28501.1]
  AACT_1534 (SlT) [QKE28695.1]
GH57
  AACT_1605 (PfK) [QKE28763.1]
  AACT_1604 [QKE28762.1]
GH102
  AACT_2817 [QKE29880.1]
GHnc
  AACT_0168 [QKE27400.1]
GT2
  AACT_2570 [QKE29653.1]
  AACT_2070 [QKE29200.1]
GT4
  AACT_2370 [QKE29479.1]
  AACT_0958 [QKE28150.1]
  AACT_2372 [QKE29481.1]
  AACT_0956 [QKE28148.1]
  AACT_2574 [QKE29657.1]
  AACT_2360 (fragment) [QKE29471.1]
  AACT_2571 [QKE29654.1]
  AACT_0955 [QKE28147.1]
  AACT_2366 [QKE29475.1]
GT5
  AACT_1601 (Glga1) [QKE28759.1]
  AACT_1602 (Glga2) [QKE28760.1]
GT19
  AACT_2875 (LpxB) [QKE29938.1]
GT28
  AACT_2555 (MurG) [QKE29638.1]
GT30
  AACT_2466 (KdtA) [QKE29557.1]
GT35
  AACT_1607 (GlgP) [QKE28765.1]
GT51
  AACT_2548 (PbpA) [QKE29631.1]
GT81
  AACT_2325 (MngA) [QKE29446.1]
GT119
  AACT_1814 (RodA) [QKE28965.1]
  AACT_2556 (FtsW) [QKE29639.1]
GT121
  AACT_2365 [QKE29474.1]
GTnc
  AACT_0488 [QKE27698.1]
  AACT_0314 [QKE27535.1]
CE11
  AACT_2680 (LpxC) [QKE29750.1]
CBM48+GH13
  AACT_1600 (GlgB) [QKE28758.1]

Name of this entry: Arcobacter acticola KCTC 52212.